Organism: Rattus norvegicus (translated from human by orthology)
Modification: phosphorylation
Evidence: text mining, prediction, high-throughput screens or automatic expansion of pathway diagrams; not curated as such by hand; the effect may be indirect

Proteins and sites reported downstream:
1. [this protein]: Thr991 [RLIMS-P; PMID 26217182]

Upstream protein: Slc12a6